Organism: Mycolicibacterium smegmatis MC2 155. Proteins placed by automatic annotation (unreviewed entries).

Member: diacylglycerol O-acyltransferase (EC 2.3.1.20). Genes: MSMEG_0290 (A0QP67), MSMEG_1882 (A0QTL0), MSMEG_3933 (A0QZ85), MSMEG_3948 (A0QZ98), MSMEG_4297 (A0R086), MSMEG_4705 (A0R1C8), MSMEG_5242 (A0R2V0), MSMEG_6322 (A0R5V2), MSMEG3952 (A4ZHT1)
  an acyl-CoA + a 1,2-diacyl-sn-glycerol = a triacyl-sn-glycerol + CoA [RHEA:10868]

Pathway: triacylglycerol biosynthesis (glycerolipid metabolism) in Mycolicibacterium smegmatis MC2 155.
